Pathway: Fructose and mannose metabolism - Aminipila butyrica
KEGG pathway abut00051
Organism: Aminipila butyrica (Prokaryotes > Bacteria > Clostridia > Aminipila)
The steps and any description are KEGG's general ones. This genome's genes are matched to them by orthology.
Class: Metabolism > Carbohydrate metabolism

[Reactions]
* D-Fructose 6-phosphate => D-Fructose 1,6-bisphosphate. ATP + D-Fructose 6-phosphate <=> ADP + D-Fructose 1,6-bisphosphate (R00756, EC 2.7.1.11). Catalysed by 6-phosphofructokinase 1: pfkA (Ami103574_12315).
* D-Fructose 1,6-bisphosphate => D-Fructose 6-phosphate. D-Fructose 1,6-bisphosphate + H2O <=> D-Fructose 6-phosphate + Orthophosphate (R00762, EC 3.1.3.11). Catalysed by fructose-1,6-bisphosphatase III: Ami103574_04045.
* D-Fructose 1,6-bisphosphate <=> D-Glyceraldehyde 3-phosphate. D-Fructose 1,6-bisphosphate <=> Glycerone phosphate + D-Glyceraldehyde 3-phosphate (R01068, EC 4.1.2.13). Catalysed by fructose-bisphosphate aldolase, class II: fba (Ami103574_13190).
* D-Glyceraldehyde 3-phosphate <=> Glycerone phosphate (R01015, EC 5.3.1.1). Catalysed by triosephosphate isomerase (TIM): Ami103574_12055.
* D-Fructose 1-phosphate <=> Glycerone phosphate + D-Glyceraldehyde (R02568, EC 4.1.2.13). Catalysed by fructose-bisphosphate aldolase, class II: fba.
* L-Fuculose 1-phosphate => (S)-Lactaldehyde + Glycerone phosphate. L-Fuculose 1-phosphate <=> Glycerone phosphate + (S)-Lactaldehyde (R02262, EC 4.1.2.17). Catalysed by L-fuculose-phosphate aldolase: Ami103574_01090.
* D-Allose 6-phosphate <=> D-Allulose 6-phosphate (R09030, EC 5.3.1.6). Catalysed by ribose 5-phosphate isomerase B: rpiB (Ami103574_02195).
